MapMan bin: Cell cycle organisation > cell cycle control > cyclin-dependent regulation > cyclin activities > cyclin (CYCL)
Species: Capsicum annuum
Database: MapMan bin assignment (PLAZA 5.0)
Identifier: 13.1.1.1.8
Parent bin: Cell cycle organisation > cell cycle control > cyclin-dependent regulation > cyclin activities

Genes assigned to this bin (2):
- CAN.G389.5
- CAN.G134.221
